Amino acid metabolism > degradation > arginine > urease accessory protein activities > urease accessory protein (ureG)
Brassica oleracea, MapMan bin assignment (PLAZA 5.0)

Identifier: 4.2.1.3.3
Parent bin: Amino acid metabolism > degradation > arginine > urease accessory protein activities

Genes assigned to this bin (2):
- BolC4t27848H
- BolC4t25559H
